Organism: Hordeum vulgare
Source: MapMan bin assignment (PLAZA 5.0)

Methyltransferase (2):
Horvu_MOREX_7H01G357000, Horvu_MOREX_2H01G500800

MapMan bin: Protein homeostasis > protein repair
Identifier: 19.5
Parent bin: Protein homeostasis
Child terms with annotated genes: Protein homeostasis > protein repair > protein-L-isoaspartate methyltransferase (2)
